Pentose and glucuronate interconversion in Sphaerochaeta halotolerans

Class: Carbohydrate metabolism. Proteins placed by automatic annotation (unreviewed entries).

Member: glucuronate isomerase (EC 5.3.1.12). Genes: uxaC (DYP60_00120, A0A372MJT3)
  D-glucuronate = D-fructuronate [RHEA:13049]
  aldehydo-D-galacturonate = keto-D-tagaturonate [RHEA:27702]
Member: mannonate dehydratase (EC 4.2.1.8). Genes: uxuA (DYP60_01995, A0A372MJP2)
  D-mannonate = 2-dehydro-3-deoxy-D-gluconate + H2O [RHEA:20097]
